External stimuli response > light > red/far red light > substrate adaptor module of CUL4-DDB1 ubiquitin ligase complex
Amborella trichopoda, MapMan bin assignment (PLAZA 5.0)

Identifier: 26.1.1.3
Parent bin: External stimuli response > light > red/far red light
Child terms with annotated genes: External stimuli response > light > red/far red light > substrate adaptor module of CUL4-DDB1 ubiquitin ligase complex > component COP1 (1); External stimuli response > light > red/far red light > substrate adaptor module of CUL4-DDB1 ubiquitin ligase complex > regulator component SPA (1)

External stimuli response > light > red/far red light > substrate adaptor module of CUL4-DDB1 ubiquitin ligase complex > component COP1 (1):
ATR1128G039

External stimuli response > light > red/far red light > substrate adaptor module of CUL4-DDB1 ubiquitin ligase complex > regulator component SPA (1):
ATR1093G042
